Organism: Candidatus Fervidibacter sacchari PD1, genome GCF_030520105.1 (Other_Bacteria); 4 of 8 orthologous groups of one pathway present.

- PlsC, 1-acyl-sn-glycerol-3-phosphate acyltransferase (COG0204; EC 2.3.1.51): Q2T83_RS00265 (WP_259100845.1, 215 aa), Q2T83_RS04305 (WP_018195883.1, 219 aa), Q2T83_RS16110 (WP_259093163.1, 1469 aa)
- CdsA, CDP-diglyceride synthetase (COG0575; EC 2.7.7.41): Q2T83_RS17035 (WP_259093796.1, 294 aa)
- PgsA, Phosphatidylglycerophosphate synthase (COG0558; EC 2.7.8.5): Q2T83_RS02125 (WP_259097905.1, 198 aa)
- PgpB, Membrane-associated phospholipid phosphatase (COG0671; EC 3.1.3.27): Q2T83_RS12475 (WP_259095810.1, 222 aa), Q2T83_RS16845 (WP_259093708.1, 247 aa)
Not found in this genome: PlsB (COG2937), Cls (COG1502), Psd (COG0688), PgpA (COG1267)

Pathway or system: Phospholipid biosynthesis.
